# Protein homeostasis > protein quality control > Hsp90 chaperone system > Hsp90/Hsp70-co-chaperone (HOP)

Organism: Solanum lycopersicum
Source: MapMan bin assignment (MapMan store resource 539)

Genes assigned to this bin (1):
- LOC101245387 (hsp70-Hsp90 organizing protein 2)

Identifier: 19.1.6.4
Parent bin: Protein homeostasis > protein quality control > Hsp90 chaperone system
